Regulon: LOC105160589 targets
Species: Sesamum indicum
Database: PlantRegMap
Product: NAC domain-containing protein 7
Method: promoter motif matches that lie in conserved elements or pass the FunTFBS conservation filter

Targets with a functional binding site (FunTFBS) (1):
LOC105167583

Targets with a motif in a conserved element (23):
LOC105155810, LOC105155819, LOC105155936, LOC105158491, LOC105159084, LOC105159745, LOC105161626, LOC105161914, LOC105162627, LOC105168409, LOC105169222, LOC105169547, LOC105170916, LOC105171845, LOC105173058, LOC105174540, LOC105175130, LOC105175579, LOC105178616, LOC105179163, LOC105179972, TRNAA-AGC, TRNAN-GUU
